A KEGG organism pathway
Organism: Flavobacterium flavipigmentatum (Prokaryotes > Bacteria > Bacteroidota > Flavobacterium)
Derived from the reference map by orthology, which does not show that the pathway is active here.

Reaction sequence 1 (genes listed for only part of it)
Step 1: Acetyl-CoA <=> Acetoacetyl-CoA. 2 Acetyl-CoA <=> CoA + Acetoacetyl-CoA (R00238, EC 2.3.1.9). Catalysed by acetyl-CoA C-acetyltransferase: LNP22_12950, LNP22_17615.
Step 2: Acetoacetyl-CoA + Acetyl-CoA => (S)-3-Hydroxy-3-methylglutaryl-CoA. (S)-3-Hydroxy-3-methylglutaryl-CoA + CoA <=> Acetyl-CoA + H2O + Acetoacetyl-CoA (R01978, EC 2.3.3.10). Catalysed by hydroxymethylglutaryl-CoA synthase: LNP22_03830.
Step 3: (S)-3-Hydroxy-3-methylglutaryl-CoA => Acetoacetate + Acetyl-CoA. (S)-3-Hydroxy-3-methylglutaryl-CoA <=> Acetyl-CoA + Acetoacetate (R01360, EC 4.1.3.4). Catalysed by hydroxymethylglutaryl-CoA lyase: LNP22_10365.
Step 4: Acetoacetate <=> (R)-3-Hydroxybutanoate. Reaction R01361. No gene is listed for this step.
Step 5: From the product of step 3: Acetoacetate => Acetone. Reaction R01366. No gene is listed for this step.

Further reactions
- Succinate <=> Fumarate. Quinone + Succinate <=> Hydroquinone + Fumarate (R02164, EC 1.3.5.1). Catalysed by succinate dehydrogenase flavoprotein subunit: LNP22_03820, LNP22_14025; succinate dehydrogenase iron-sulfur subunit: LNP22_03815, LNP22_14030; succinate dehydrogenase cytochrome b subunit: LNP22_03825, LNP22_14020.
- Pyruvate => (S)-2-Acetolactate. (S)-2-Acetolactate + CO2 <=> 2 Pyruvate (R00226, EC 2.2.1.6). Catalysed by acetolactate synthase I/II/III large subunit: ilvB (LNP22_13655); acetolactate synthase I/III small subunit: ilvN (LNP22_13660).
- Crotonoyl-CoA => Butanoyl-CoA. Butanoyl-CoA + NAD+ <=> Crotonoyl-CoA + NADH + H+ (R01171, EC 1.3.1.44). Catalysed by enoyl-[acyl-carrier protein] reductase / trans-2-enoyl-CoA reductase (NAD+): LNP22_12350.
- Crotonoyl-CoA <=> (S)-3-Hydroxybutanoyl-CoA. (S)-3-Hydroxybutanoyl-CoA <=> Crotonoyl-CoA + H2O (R03026, EC 4.2.1.150). Catalysed by short-chain-enoyl-CoA hydratase: LNP22_04810.
- (S)-3-Hydroxybutanoyl-CoA <=> Acetoacetyl-CoA. (S)-3-Hydroxybutanoyl-CoA + NAD+ <=> Acetoacetyl-CoA + NADH + H+ (R01975, EC 1.1.1.35). Catalysed by 3-hydroxyacyl-CoA dehydrogenase: LNP22_17165.
- (S)-3-Hydroxybutanoyl-CoA <=> Acetoacetyl-CoA. (S)-3-Hydroxybutanoyl-CoA + NADP+ <=> Acetoacetyl-CoA + NADPH + H+ (R01976, EC 1.1.1.157). Catalysed by 3-hydroxybutyryl-CoA dehydrogenase: LNP22_12415.

Other genes on the map
- LNP22_04735: CoA transferase subunit
- LNP22_04730: CoA transferase subunit

Name of this pathway: Butanoate metabolism - Flavobacterium flavipigmentatum
KEGG pathway ffv00650
Class: Metabolism > Carbohydrate metabolism
